indole-3-acetate biosynthesis I

Organism: Cucumis sativus
Source: CucumberCyc enzyme list, placed on PMN pathways by enzyme name (computationally predicted pathway/genome database)

Reactions in order:
1. L-tryptophan + pyruvate <=> L-alanine + (indol-3-yl)pyruvate (EC 2.6.1.99; RXN-10139)
   no enzyme is linked to this step in the database
2. (indol-3-yl)pyruvate + NADPH + dioxygen + H+ => (indol-3-yl)acetate + CO2 + NADP+ + H2O (EC 1.14.13.168; RXNDQC-2)
   enzyme: indole-3-pyruvate monooxygenase, encoded by Cucsa.140470, Cucsa.249910, Cucsa.084650, Cucsa.001610, Cucsa.348750, Cucsa.161450, Cucsa.162080, Cucsa.255980, Cucsa.172940, Cucsa.108650

Genes (10): Cucsa.140470, Cucsa.249910, Cucsa.084650, Cucsa.001610, Cucsa.348750, Cucsa.161450, Cucsa.162080, Cucsa.255980, Cucsa.172940, Cucsa.108650

Identifier: PWYDQC-4
Synonyms: auxin biosynthesis; IPA auxin biosynthesis; IAA biosynthesis I; indole-3-acetic acid biosynthesis I
Pathway class: Auxin Biosynthesis
Evidence in the reference record: computational

Summary (from the reference record of this pathway):
The phytohormone family of auxins regulates many plant biological processes including cell division, elongation, differentiation, root initiation, tropic responses, flowering, fruit ripening, and senescence [PMID 15749753]. Indole-3-acetic acid (IAA) is the most abundant natural plant auxin. This is the main tryptophan-dependent pathway for auxin biosynthesis in Arabidopsis thaliana and most likely other plants as well [PMID 22025724, 22155950]. Prior to the work of [PMID 22025724], each of the 2 reactions in this pathway were believed to participate in separate tryptophan-dependent pathways for auxin synthesis, one involving indole-3-pyruvate (IPA) and one involving a tryptamine intermediate (see indole-3-acetate biosynthesis II for a diagram that integrates the various pathway that have been suggested for IAA biosynthesis). However, it has now been shown that both enzymes participate in a simple pathway that generates indole-3-acetate from L-tryptophan in two steps [PMID 22025724]. Studies of Arabidopsis mutants indicate that indole acetaldehyde, previously considered an intermediate in the conversion of IPA to IAA, is not formed [PMID 22025724]. The pathway has been confirmed in several ways, including expression of the Arabidopsis YUC2 protein in E coli [PMID 22025724]. Mutations in the orthologous maize genes spi1 and vt2 greatly reduce auxin levels and have severe phenotypes, indicating that this pathway is important in maize as well [PMID 18799737, 21335375]. Double spi1/vt2 mutants have the same reduction in auxin levels as the vt2 single mutant, supporting the conclusion that these genes function in the same pathway [PMID 21335375].
